A KEGG organism pathway
Organism: Streptomyces atratus (Prokaryotes > Bacteria > Actinomycetota > Streptomyces)
The steps and any description are KEGG's general ones. This genome's genes are matched to them by orthology.
Only part of this genome's gene assignments is listed here.

[Reactions]
- Pretetramid => 6-Methylpretetramide. S-Adenosyl-L-methionine + Pretetramid <=> S-Adenosyl-L-homocysteine + 6-Methylpretetramide (R09189, EC 2.1.1.-). Catalysed by C-methyltransferase: C5746_03005.

The pathway described above: Biosynthesis of type II polyketide products - Streptomyces atratus
KEGG pathway sata01057
Class: Metabolism > Metabolism of terpenoids and polyketides
